A KEGG organism pathway
Organism: Sinocyclocheilus rhinocerous (Eukaryotes > Animals > Fishes > Cypriniformes)
Projected from a reference pathway through KEGG orthologs, so not all of it need apply to this organism.

Genes:
* 107706370: LOW QUALITY PROTEIN: poly [ADP-ribose] polymerase 2-like [K10798, K28005; EC 2.4.2.-, 2.4.2.30]
* 107706527: DNA polymerase delta subunit 3-like isoform X1 [K03504]
* 107706751: poly(ADP-ribose) glycohydrolase-like [K07759; EC 3.2.1.143]
* pargl (107706792): poly(ADP-ribose) glycohydrolase-like [K07759; EC 3.2.1.143]
* 107706795: poly(ADP-ribose) glycohydrolase-like [K07759; EC 3.2.1.143]
* 107707359: single-strand selective monofunctional uracil DNA glycosylase-like [K10800; EC 3.2.2.-]
* 107707766: poly [ADP-ribose] polymerase 4-like isoform X1 [K10798; EC 2.4.2.-]
* 107708050: poly(ADP-ribose) glycohydrolase-like [K07759; EC 3.2.1.143]
* 107708667: DNA polymerase lambda-like isoform X1 [K03512; EC 2.7.7.7, 4.2.99.-]
* 107709439: replication factor C subunit 1-like [K10754]
* nthl1 (107709603): endonuclease III-like protein 1 isoform X1 [K10773; EC 3.2.2.-, 4.2.99.18]
* 107710602: probable flap endonuclease 1 homolog [K04799; EC 3.1.-.-]
* lig3 (107710722): DNA ligase 3-like [K10776; EC 6.5.1.1]
* 107711169: DNA-3-methyladenine glycosylase-like [K03652; EC 3.2.2.21]
* 107712245: poly [ADP-ribose] polymerase 4-like [K10798; EC 2.4.2.-]
* 107712535: uracil-DNA glycosylase-like isoform X1 [K03648; EC 3.2.2.27]
* rfc4 (107713881): replication factor C subunit 4 [K10755]
* 107714099: poly(ADP-ribose) glycohydrolase-like [K07759; EC 3.2.1.143]
* 107714895: DNA ligase 3-like [K10776; EC 6.5.1.1]
* 107715279: replication factor C subunit 2-like [K10755]
* xndc1n (107715430): DNA repair protein XRCC1-like [K10803]
* parga (107716337): poly(ADP-ribose) glycohydrolase-like isoform X1 [K07759; EC 3.2.1.143]
* 107716540: DNA polymerase epsilon catalytic subunit A-like [K02324; EC 2.7.7.7]
* 107716544: replication factor C subunit 5-like isoform X1 [K10756]
* 107716643: G/T mismatch-specific thymine DNA glycosylase-like isoform X1 [K20813; EC 3.2.2.29]
* 107716672: G/T mismatch-specific thymine DNA glycosylase-like [K20813; EC 3.2.2.29]
* 107719019: DNA polymerase delta subunit 3-like isoform X1 [K03504]
* 107719508: poly(ADP-ribose) glycohydrolase ARH3-like [K11687; EC 3.2.1.143]
* polg (107720751): DNA polymerase subunit gamma-1 [K02332; EC 2.7.7.7]
* lig1 (107721790): DNA ligase 1 isoform X1 [K10747; EC 6.5.1.1, 6.5.1.6, 6.5.1.7]
* polg2 (107722681): DNA polymerase subunit gamma-2, mitochondrial [K02333]
* 107722860: DNA polymerase beta-like isoform X1 [K02330; EC 2.7.7.7, 4.2.99.-]
* pole3 (107723347): DNA polymerase epsilon subunit 3 [K02326; EC 2.7.7.7]
* 107724486: poly [ADP-ribose] polymerase 4-like [K10798; EC 2.4.2.-]
* xrcc1 (107724767): LOW QUALITY PROTEIN: DNA repair protein XRCC1 [K10803]
* 107725695: flap endonuclease 1-like [K04799; EC 3.1.-.-]
* 107725930: DNA-(apurinic or apyrimidinic site) lyase isoform X1 [K10771; EC 3.1.11.2]
* 107726741: poly [ADP-ribose] polymerase 1-like [K24070; EC 2.4.2.30]
* ogg1 (107727988): N-glycosylase/DNA lyase [K03660; EC 3.2.2.-, 4.2.99.18]
* mbd4 (107728808): methyl-CpG-binding domain protein 4 isoform X1 [K10801; EC 3.2.2.-]
* 107728889: replication factor C subunit 3-like [K10756]
* 107730517: DNA polymerase delta subunit 4-like isoform X1 [K03505]
* 107731044: DNA polymerase delta catalytic subunit-like [K02327; EC 2.7.7.7]
* 107732039: DNA polymerase epsilon subunit 2-like [K02325; EC 2.7.7.7]
* 107732936: probable flap endonuclease 1 homolog [K04799; EC 3.1.-.-]
* adprs (107733180): poly(ADP-ribose) glycohydrolase ARH3 [K11687; EC 3.2.1.143]
* 107733514: short transient receptor potential channel 2-like isoform X1 [K10803]
* rfc3 (107734475): replication factor C subunit 3 [K10756]
* 107736388: DNA-(apurinic or apyrimidinic site) lyase-like [K10771; EC 3.1.11.2]
* 107736612: proliferating cell nuclear antigen-like [K04802]
* 107737754: DNA repair protein XRCC1-like [K10803]
* 107738156: poly [ADP-ribose] polymerase 2-like [K10798, K28005; EC 2.4.2.-, 2.4.2.30]
* neil3 (107740121): endonuclease 8-like 3 isoform X1 [K10569; EC 3.2.2.-, 4.2.99.18]
* 107740970: DNA polymerase epsilon subunit 3-like [K02326; EC 2.7.7.7]
* 107741156: high mobility group-T protein-like [K10802]
* parp1 (107743293): poly [ADP-ribose] polymerase 1 isoform X1 [K24070; EC 2.4.2.30]
* 107743396: high mobility group protein B1-like [K10802]
* 107743842: adenine DNA glycosylase-like [K03575; EC 3.2.2.31]
* 107746089: aprataxin-like [K10863; EC 3.6.1.70, 3.6.1.71, 3.6.1.72]
* pcna (107746219): proliferating cell nuclear antigen [K04802]
* 107746491: DNA polymerase delta subunit 4-like [K03505]
* hmgb1b (107746649): high mobility group protein B1 [K10802]
* 107747204: DNA polymerase delta subunit 2-like [K02328]
* 107747219: DNA polymerase epsilon subunit 4-like isoform X1 [K03506; EC 2.7.7.7]
* pole2 (107748247): LOW QUALITY PROTEIN: DNA polymerase epsilon subunit 2 [K02325; EC 2.7.7.7]
* 107749614: poly [ADP-ribose] polymerase 3-like [K10798; EC 2.4.2.-]
* 107749649: bifunctional polynucleotide phosphatase/kinase-like [K08073; EC 3.1.3.32, 2.7.1.78]
* 107750280: poly [ADP-ribose] polymerase 3-like [K10798; EC 2.4.2.-]
* 107750490: adenine DNA glycosylase-like [K03575; EC 3.2.2.31]
* 107752258: uracil-DNA glycosylase-like [K03648; EC 3.2.2.27]
* 107753540: G/T mismatch-specific thymine DNA glycosylase-like [K20813; EC 3.2.2.29]
* 107753681: G/T mismatch-specific thymine DNA glycosylase-like [K20813; EC 3.2.2.29]
* mpg (107754030): DNA-3-methyladenine glycosylase-like [K03652; EC 3.2.2.21]
* 107754155: DNA polymerase delta catalytic subunit-like [K02327; EC 2.7.7.7]
* fen1 (107754199): flap endonuclease 1 [K04799; EC 3.1.-.-]
* polb (107754421): DNA polymerase beta [K02330; EC 2.7.7.7, 4.2.99.-]
* 107754564: single-strand selective monofunctional uracil-DNA glycosylase-like [K10800; EC 3.2.2.-]
* tdp1 (107755769): tyrosyl-DNA phosphodiesterase 1-like [K10862; EC 3.1.4.-]
* pole (107755809): DNA polymerase epsilon catalytic subunit A [K02324; EC 2.7.7.7]
* rfc5 (107755831): replication factor C subunit 5 isoform X1 [K10756]
* 107756118: replication factor C subunit 2-like [K10755]
* 107756959: poly(ADP-ribose) glycohydrolase-like isoform X1 [K07759; EC 3.2.1.143]
* 107757069: aprataxin-like [K10863; EC 3.6.1.70, 3.6.1.71, 3.6.1.72]
* 107757601: LOW QUALITY PROTEIN: replication factor C subunit 1-like [K10754]
* neil1 (107757758): endonuclease 8-like 1 [K10567; EC 3.2.2.-, 4.2.99.18]
* pole4 (107757931): DNA polymerase epsilon subunit 4-like [K03506; EC 2.7.7.7]
* 107758514: bifunctional polynucleotide phosphatase/kinase-like [K08073; EC 3.1.3.32, 2.7.1.78]
* 107758681: proliferating cell nuclear antigen-like [K04802]

Name of this pathway: Base excision repair - Sinocyclocheilus rhinocerous
KEGG pathway srx03410
Class: Genetic Information Processing > Replication and repair

Base excision repair (BER) is the predominant DNA damage repair pathway for the processing of small base lesions, derived from oxidation and alkylation damages. BER is normally defined as DNA repair initiated by lesion-specific DNA glycosylases and completed by either of the two sub-pathways: short-patch BER where only one nucleotide is replaced and long-patch BER where 2-13 nucleotides are replaced. Each sub-pathway of BER relies on the formation of protein complexes that assemble at the site of the DNA lesion and facilitate repair in a coordinated fashion. This process of complex formation appears to provide an increase in specificity and efficiency to the BER pathway, thereby facilitating the maintenance of genome integrity by preventing the accumulation of highly toxic repair intermediates.
